# Tryptophan metabolism - Streptomyces lunaelactis
KEGG pathway slk00380
Organism: Streptomyces lunaelactis (Prokaryotes > Bacteria > Actinomycetota > Streptomyces)
Projected from a reference pathway through KEGG orthologs, so not all of it need apply to this organism.
Class: Metabolism > Amino acid metabolism

Reactions
  L-Tryptophan => L-Formylkynurenine. L-Tryptophan + Oxygen <=> L-Formylkynurenine (R00678, EC 1.13.11.11). Catalysed by tryptophan 2,3-dioxygenase: SLUN_21500.
  3-Hydroxy-L-kynurenine => 3-Hydroxyanthranilate. 3-Hydroxy-L-kynurenine + H2O <=> 3-Hydroxyanthranilate + L-Alanine (R02668, EC 3.7.1.3). Catalysed by kynureninase: kynU (SLUN_21505).
  2-Aminomuconate semialdehyde => 2-Aminomuconate. 2-Aminomuconate semialdehyde + NAD+ + H2O <=> 2-Aminomuconate + H+ + NADH (R03889, EC 1.2.1.32). Catalysed by aminomuconate-semialdehyde/2-hydroxymuconate-6-semialdehyde dehydrogenase: SLUN_38545.
  2-Aminophenol => 2-Aminophenoxazin-3-one. 4 2-Aminophenol + 3 Oxygen <=> 2 2-Aminophenoxazin-3-one + 6 H2O (R00074, EC 1.10.3.4). Catalysed by grixazone synthase / o-aminophenol oxidase: SLUN_21385.
  3-Hydroxyanthranilate => Cinnavalininate. 2 3-Hydroxyanthranilate + 4 Oxygen <=> Cinnavalininate + 2 Superoxide + 2 Hydrogen peroxide + 2 H+ (R02670, EC 1.11.1.21, 1.11.1.6). Catalysed by catalase: SLUN_25655, SLUN_26405, SLUN_31740; catalase-peroxidase: katG (SLUN_02000).
  Indole-3-acetaldehyde => Indole-3-acetate. Indole-3-acetaldehyde + NAD+ + H2O <=> Indole-3-acetate + NADH + H+ (R02678, EC 1.2.1.3). Catalysed by aldehyde dehydrogenase (NAD+): SLUN_08020, SLUN_11530, SLUN_22325, SLUN_24905.
  (Indol-3-yl)acetamide => Indole-3-acetate. (Indol-3-yl)acetamide + H2O <=> Indole-3-acetate + Ammonia (R03096, EC 3.5.1.4). Catalysed by amidase: SLUN_04515, SLUN_13365, SLUN_32370.
  3-Indoleacetonitrile => Indole-3-acetate. 3-Indoleacetonitrile + 2 H2O <=> Indole-3-acetate + Ammonia (R03093, EC 3.5.5.1). Catalysed by nitrilase: SLUN_04650.
  L-Formylkynurenine => Formylanthranilate. L-Formylkynurenine + H2O <=> Formylanthranilate + L-Alanine (R03936, EC 3.7.1.3). Catalysed by kynureninase: kynU.
  L-Kynurenine => Anthranilate. L-Kynurenine + H2O <=> Anthranilate + L-Alanine (R00987, EC 3.7.1.3). Catalysed by kynureninase: kynU.
  2-Oxoadipate => Glutaryl-CoA. 2-Oxoadipate + CoA + NAD+ <=> Glutaryl-CoA + CO2 + NADH + H+ (R01933, EC 1.2.1.-). Catalysed by dihydrolipoyl dehydrogenase: lpdA (SLUN_10690), lpdA (SLUN_36650).
  Glutaryl-CoA => Crotonoyl-CoA. Glutaryl-CoA + Electron-transferring flavoprotein <=> Crotonoyl-CoA + Reduced electron-transferring flavoprotein + CO2 (R02488, EC 1.3.8.6). Catalysed by glutaryl-CoA dehydrogenase: SLUN_08305.
  Crotonoyl-CoA => (S)-3-Hydroxybutanoyl-CoA. (S)-3-Hydroxybutanoyl-CoA <=> Crotonoyl-CoA + H2O (R03026, EC 4.2.1.17). Catalysed by enoyl-CoA hydratase: SLUN_27680; 3-hydroxyacyl-CoA dehydrogenase / enoyl-CoA hydratase / 3-hydroxybutyryl-CoA epimerase: SLUN_33975.
  (S)-3-Hydroxybutanoyl-CoA => Acetoacetyl-CoA. (S)-3-Hydroxybutanoyl-CoA + NAD+ <=> Acetoacetyl-CoA + NADH + H+ (R01975, EC 1.1.1.35). Catalysed by 3-hydroxyacyl-CoA dehydrogenase / enoyl-CoA hydratase / 3-hydroxybutyryl-CoA epimerase: SLUN_33975.
  Acetoacetyl-CoA => Acetyl-CoA. 2 Acetyl-CoA <=> CoA + Acetoacetyl-CoA (R00238, EC 2.3.1.9). Catalysed by acetyl-CoA C-acetyltransferase: SLUN_03025, SLUN_15890, SLUN_27255, SLUN_33970.
  5-Hydroxyindoleacetaldehyde => 5-Hydroxyindoleacetate. 5-Hydroxyindoleacetaldehyde + NAD+ + H2O <=> 5-Hydroxyindoleacetate + H+ + NADH (R04903, EC 1.2.1.3). Catalysed by aldehyde dehydrogenase (NAD+): SLUN_08020, SLUN_11530, SLUN_22325, SLUN_24905.

Other genes on the map
  SLUN_29655: flavin-binding oxidoreductase [K29126; EC 1.4.3.11]
